Gut microbiome atlas model msp_0597: Butanoate metabolism
Organism: unclassified Clostridiales 5 (metagenomic species pangenome msp_0597)
6 reactions.
The model file names no subsystems; reactions are grouped by the subsystem or pathway that their identifiers have in BiGG, VMH, KEGG or MetaCyc, so a group may be only a fragment of its pathway.

1. butyraldehyde:NAD+ oxidoreductase (CoA-acetylating) (rxn00869), EC 1.2.1.10, 1.2.1.57
   NAD + CoA + Butanal => NADH + H+ + Butyryl-CoA  (cytosol)

2. 4-Hydroxybutanoate:NAD+ oxidoreductase (rxn01201), EC 1.1.1.61
   NADH + H+ + 4-Oxobutanoate => NAD + 4-Hydroxybutanoate  (cytosol)

3. acetyl-CoA: 4-hydroxybutanoate CoA transferase (rxn03641), EC 2.8.3.-
   Acetyl-CoA + 4-Hydroxybutanoate <=> Acetate + 4-Hydroxybutyryl-CoA  (cytosol)

4. 4-hydroxybutyryl-CoA dehydratase (rxn03642), EC 4.2.1.120
   4-Hydroxybutyryl-CoA <=> H2O + 3-Butenoyl-CoA  (cytosol)

5. Vinylacetyl-CoA delta3-delta2-isomerase (rxn02171), EC 5.3.3.3
   3-Butenoyl-CoA <=> Crotonyl-CoA  (cytosol)

6. ATP:butyrate 1-phosphotransferase (rxn01236), EC 2.7.2.7
   ADP + Butanoylphosphate => ATP + H+ + Butyrate  (cytosol)